Organism: Ananas comosus
Source: MapMan bin assignment (PLAZA 5.0)

Genes assigned to this bin (5):
Aco004296 Aco005595 Aco006620 Aco014798 Aco024620

MapMan bin: Protein modification > phosphorylation > TKL protein kinase superfamily > LRR-VIII protein kinase families > protein kinase (LRR-VIII-2)
Identifier: 18.4.1.8.2
Parent bin: Protein modification > phosphorylation > TKL protein kinase superfamily > LRR-VIII protein kinase families
